# Adam10
Organism: Rattus norvegicus (translated from human by orthology)
Modification: phosphorylation
Evidence: text mining, prediction, high-throughput screens or automatic expansion of pathway diagrams; not curated as such by hand; the effect may be indirect

Proteins and sites reported downstream:
Rela: Ser535 [Sparser; PMID 25306394]
Tab2: Ser372 [Sparser; PMID 33469458]; Ser524 [Sparser; PMID 33469458]